Organism: Streptomyces dioscori. Proteins placed by automatic annotation (unreviewed entries).

Other members. Genes: C6Y14_37985 (A0A2P8PW80), C6Y14_32960 (A0A2P8PZ45), C6Y14_09405 (A0A2P8QC40)

Pathway: mycobactin biosynthesis (siderophore biosynthesis) in Streptomyces dioscori.
